Integrated stress response (ISR) signaling pathway - Sphingobium sp. TKS
KEGG pathway spht04156
Organism: Sphingobium sp. TKS (Prokaryotes > Bacteria > Alphaproteobacteria > Sphingobium)
The steps and any description are KEGG's general ones. This genome's genes are matched to them by orthology.
Class: Cellular Processes > Cell growth and death

[Genes]
K426_08895: heat shock protein 90 [K04079]
K426_t21046: tRNA-Met [K14230]
K426_t21072: tRNA-Met [K14230]
K426_t21074: tRNA-Met [K14230]
K426_t25390: tRNA-Met [K14230]
dnaK (K426_17675): molecular chaperone DnaK [K04043]
K426_01805: chaperonin GroEL [K04077; EC 5.6.1.7]
K426_09701: chaperonin GroEL [K04077; EC 5.6.1.7]
groEL (K426_15640): chaperonin GroEL [K04077; EC 5.6.1.7]
groEL (K426_16930): chaperonin GroEL [K04077; EC 5.6.1.7]
K426_18650: chaperonin GroEL [K04077; EC 5.6.1.7]
